AGORA2 Mogibacterium timidum ATCC 33093: Phenylalanine metabolism
Organism: Mogibacterium timidum ATCC 33093
8 reactions and 9 genes.
Reactions are grouped by the subsystem they have in other AGORA2 strains.

1. 3-dehydroquinate dehydratase, irreversible (DHQTi), EC 4.2.1.10
   3-Dehydroquinate → 3-Dehydroshikimate + H2O  (cytoplasm)
   Genes: g.212219.CDS.221

2. shikimate dehydrogenase (SHK3Dr), EC 1.1.1.25
   3-Dehydroshikimate + H+ + NADPH ⇌ NADP+ + Shikimate  (cytoplasm)
   Genes: g.212219.CDS.577 or g.212219.CDS.629

3. L-arogenate:2-oxoglutarate aminotransferase (LARGNAT), EC 2.6.1.57
   L-Arogenate + Oxaloacetate ⇌ L-aspartate + Prephenate  (cytoplasm)
   Genes: g.212219.CDS.1507 or g.212219.CDS.1485

4. phenylacetate-CoA ligase (PACCOALr), EC 6.2.1.30
   ATP + CoA + phenylacetate ⇌ AMP + phenylacetyl-CoA(4-) + Diphosphate  (cytoplasm)

5. indolepyruvate ferredoxin oxidoreductase (phenylpyvurate) (IOR2), EC 1.2.7.8
   CoA + Oxidized ferredoxin + H+ + keto-phenylpyruvate ⇌ CO2 + Reduced ferredoxin + phenylacetyl-CoA(4-)  (cytoplasm)

6. Phenylalanine Transaminase (PHETA1), EC 2.6.1.1, 2.6.1.42, 2.6.1.5, 2.6.1.57, 2.6.1.58, 2.6.1.9
   2-Oxoglutarate + L-phenylalanine ⇌ L-glutamate + keto-phenylpyruvate  (cytoplasm)
   Genes: g.212219.CDS.1507 or g.212219.CDS.1485 or ((g.212219.CDS.255 or g.212219.CDS.1454) and unknown gene)

7. 3-phosphoshikimate 1-carboxyvinyltransferase (PSCVT), EC 2.5.1.19
   Phosphoenolpyruvate + Shikimate 5-phosphate ⇌ 5-O-(1-Carboxyvinyl)-3-phosphoshikimate + phosphate  (cytoplasm)
   Genes: g.212219.CDS.1583

8. chorismate synthase (CHORS), EC 4.2.3.5
   5-O-(1-Carboxyvinyl)-3-phosphoshikimate → chorismate + phosphate  (cytoplasm)
   Genes: g.212219.CDS.1327

Genes: g.212219.CDS.1327, g.212219.CDS.221, g.212219.CDS.1507, g.212219.CDS.1485, g.212219.CDS.255, g.212219.CDS.1454, g.212219.CDS.1583, g.212219.CDS.577, g.212219.CDS.629